Selenocysteinyl-tRNA(Sec) biosynthesis in Malonomonas rubra DSM 5091

Class: Aminoacyl-tRNA biosynthesis. Proteins placed by automatic annotation (unreviewed entries).

Sub-pathway: L-seryl-tRNA(Sec) from L-serine and tRNA(Sec)
Step 1 of 1: serine--tRNA ligase (EC 6.1.1.11). Genes: serS (SAMN02745165_01398, A0A1M6G3Z2)
  tRNA(Ser) + L-serine + ATP = L-seryl-tRNA(Ser) + AMP + diphosphate + H(+) [RHEA:12292]
  tRNA(Sec) + L-serine + ATP = L-seryl-tRNA(Sec) + AMP + diphosphate + H(+) [RHEA:42580]

Sub-pathway: selenocysteinyl-tRNA(Sec) from L-seryl-tRNA(Sec) (bacterial route)
Step 1 of 1: L-seryl-tRNA(Sec) selenium transferase (EC 2.9.1.1). Genes: selA (SAMN02745165_00376, A0A1M6C1T1)
  L-seryl-tRNA(Sec) + selenophosphate + H(+) = L-selenocysteinyl-tRNA(Sec) + phosphate [RHEA:22728]
